One subsystem of EMBL GEMs Aeribacillus pallidus 8m3, a genome-scale metabolic model of Aeribacillus pallidus 8m3: 6 reactions and 10 genes.
The model file names no subsystems; reactions are grouped by the subsystem or pathway that their identifiers have in BiGG, VMH, KEGG or MetaCyc, so a group may be only a fragment of its pathway.

- Isocitrate => Glyoxylate + Succinate in the cytosol. Isocitrate lyase (EC 4.1.3.1), encoded by WP_063386619.1.
- Acetyl-CoA + Glyoxylate + H2O => Coenzyme A + H+ + L-Malate in the cytosol. Malate synthase (EC 2.3.3.9), encoded by WP_063386494.1 or WP_082830227.1.
- L-Malate + Nicotinamide adenine dinucleotide phosphate => CO2 + Nicotinamide adenine dinucleotide phosphate - reduced + Pyruvate in the cytosol. Malic enzyme (NADP) (EC 1.1.1.40), encoded by WP_063387394.1.
- H2O + Diphosphate => H+ + 2 Phosphate in the cytosol. Inorganic diphosphatase (EC 3.6.1.1), encoded by WP_063387899.1 or WP_063388560.1 or WP_063388619.1 or WP_082830277.1 or WP_082830413.1.
- H2O + Inorganic triphosphate => H+ + Phosphate + Diphosphate in the cytosol. Inorganic triphosphatase (EC 3.6.1.25), encoded by WP_063387899.1 or WP_082830413.1.
- ATP + Oxaloacetate => ADP + CO2 + Phosphoenolpyruvate in the cytosol. Phosphoenolpyruvate carboxykinase (EC 4.1.1.49), encoded by WP_063386648.1.

Genes: WP_063386619.1, WP_063386494.1, WP_082830227.1, WP_063387394.1, WP_063387899.1, WP_063388560.1, WP_063388619.1, WP_082830277.1, WP_082830413.1, WP_063386648.1

Subsystem: Anaplerotic Reactions